# Fructose and mannose metabolism - Malurus melanocephalus (red-backed fairy wren)
KEGG pathway mmea00051
Organism: Malurus melanocephalus (red-backed fairy wren) (Eukaryotes > Animals > Birds > Passeriformes)
Genes are placed on KEGG's reference pathway by orthology. The organism may not use every step.
Class: Metabolism > Carbohydrate metabolism

## GDP-Man biosynthesis, Man => GDP-Man (module M01015, complete in this genome)
(1) D-Mannose => D-Mannose 6-phosphate. ATP + D-Mannose <=> ADP + D-Mannose 6-phosphate (R01326, EC 2.7.1.1). Catalysed by hexokinase: HK3 (130580795), HK1 (130577982), 130577997, 130584457.
(2) D-Mannose 6-phosphate <=> D-Mannose 1-phosphate (R01818, EC 5.4.2.8). Catalysed by phosphomannomutase: PMM2 (130582166), PMM1 (130588180).
(3) D-Mannose 1-phosphate => GDP-mannose. GTP + D-Mannose 1-phosphate <=> Diphosphate + GDP-mannose (R00885, EC 2.7.7.13). Catalysed by mannose-1-phosphate guanylyltransferase: GMPPA (130574404), GMPPB (130574698).

## GDP-L-Fuc biosynthesis, GDP-Man => GDP-L-Fuc (module M01016, complete in this genome)
(1) GDP-mannose => GDP-4-dehydro-6-deoxy-D-mannose. GDP-mannose <=> GDP-4-dehydro-6-deoxy-D-mannose + H2O (R00888, EC 4.2.1.47). Catalysed by GDPmannose 4,6-dehydratase: GMDS (130578080).
(2) GDP-4-dehydro-6-deoxy-D-mannose => GDP-L-fucose. GDP-L-fucose + NADP+ <=> GDP-4-dehydro-6-deoxy-D-mannose + NADPH + H+ (R05692, EC 1.1.1.271). Catalysed by GDP-L-fucose synthase: GFUS (130584377).

## Further reactions
D-Fructose 6-phosphate <=> D-Mannose 6-phosphate. D-Mannose 6-phosphate <=> D-Fructose 6-phosphate (R00772, EC 5.3.1.8). Catalysed by mannose-6-phosphate isomerase: MPI (130575076).
D-Fructose => D-Fructose 6-phosphate. ATP + D-Fructose <=> ADP + D-Fructose 6-phosphate (R00760, EC 2.7.1.1). Catalysed by hexokinase: HK3, HK1, 130577997, 130584457.
D-Fructose 6-phosphate => D-Fructose 1,6-bisphosphate. ATP + D-Fructose 6-phosphate <=> ADP + D-Fructose 1,6-bisphosphate (R00756, EC 2.7.1.11). Catalysed by 6-phosphofructokinase 1: PFKM (130586593), PFKP (130576459), PFKL (130583127).
D-Fructose 1,6-bisphosphate => D-Fructose 6-phosphate. D-Fructose 1,6-bisphosphate + H2O <=> D-Fructose 6-phosphate + Orthophosphate (R00762, EC 3.1.3.11). Catalysed by fructose-1,6-bisphosphatase I: FBP1 (130575824), 130575825.
D-Fructose 1,6-bisphosphate <=> D-Glyceraldehyde 3-phosphate. D-Fructose 1,6-bisphosphate <=> Glycerone phosphate + D-Glyceraldehyde 3-phosphate (R01068, EC 4.1.2.13). Catalysed by fructose-bisphosphate aldolase, class I: ALDOC (130576991), ALDOB (130583637).
D-Glyceraldehyde 3-phosphate <=> Glycerone phosphate (R01015, EC 5.3.1.1). Catalysed by triosephosphate isomerase (TIM): TPI1 (130574792).
beta-D-Fructose 2,6-bisphosphate => D-Fructose 6-phosphate. beta-D-Fructose 2,6-bisphosphate + H2O <=> D-Fructose 6-phosphate + Orthophosphate (R00763, EC 3.1.3.46). Catalysed by 6-phosphofructo-2-kinase / fructose-2,6-biphosphatase 3: PFKFB3 (130579669); fructose-2,6-bisphosphatase: TIGAR (130581574); 6-phosphofructo-2-kinase / fructose-2,6-biphosphatase 1: PFKFB1 (130586731); 6-phosphofructo-2-kinase / fructose-2,6-biphosphatase 2: PFKFB2 (130585007); 6-phosphofructo-2-kinase / fructose-2,6-biphosphatase 4: 130574658.
D-Fructose => D-Fructose 1-phosphate. ATP + D-Fructose <=> ADP + D-Fructose 1-phosphate (R00866, EC 2.7.1.3). Catalysed by ketohexokinase: KHK (130587008).
D-Fructose 1-phosphate <=> Glycerone phosphate + D-Glyceraldehyde (R02568, EC 4.1.2.13). Catalysed by fructose-bisphosphate aldolase, class I: ALDOC, ALDOB.
D-Glyceraldehyde => D-Glyceraldehyde 3-phosphate. ATP + D-Glyceraldehyde <=> ADP + D-Glyceraldehyde 3-phosphate (R01059, EC 2.7.1.28). Catalysed by triose/dihydroxyacetone kinase / FAD-AMP lyase (cyclizing): TKFC (130580109).
beta-D-Fructose 2,6-bisphosphate => beta-D-Fructose 6-phosphate. beta-D-Fructose 2,6-bisphosphate + H2O <=> beta-D-Fructose 6-phosphate + Orthophosphate (R02731, EC 3.1.3.46). Catalysed by 6-phosphofructo-2-kinase / fructose-2,6-biphosphatase 3: PFKFB3; fructose-2,6-bisphosphatase: TIGAR.
D-Sorbitol <=> D-Fructose. D-Sorbitol + NAD+ <=> D-Fructose + NADH + H+ (R00875, EC 1.1.1.14). Catalysed by L-iditol 2-dehydrogenase: SORD (130582050).
D-Sorbitol <=> alpha-D-Glucose. D-Sorbitol + NADP+ <=> alpha-D-Glucose + NADPH + H+ (R01787, EC 1.1.1.21). Catalysed by aldehyde reductase: 130588966, 130588967, 130588968, 130588969, 130588971.
L-Fucose => L-Fucose 1-phosphate. ATP + L-Fucose <=> ADP + L-Fucose 1-phosphate (R03161, EC 2.7.1.52). Catalysed by fucokinase: FCSK (130579571).
L-Fucose 1-phosphate <=> GDP-L-fucose. GTP + L-Fucose 1-phosphate <=> Diphosphate + GDP-L-fucose (R01951, EC 2.7.7.30). Catalysed by fucose-1-phosphate guanylyltransferase: FPGT (130586539).

## Modules complete in this genome
GDP-L-Fuc biosynthesis, GDP-Man => GDP-L-Fuc (M01016)
GDP-Man biosynthesis, Man => GDP-Man (M01015)
GDP-Man biosynthesis, Fru-6P => GDP-Man (M01000)
